Phosphatidylethanolamine biosynthesis in Arenimonas terrae

Class: Phospholipid metabolism. Proteins placed by automatic annotation (unreviewed entries).

Sub-pathway: phosphatidylethanolamine from CDP-diacylglycerol
Step 2 of 2: phosphatidylserine decarboxylase (EC 4.1.1.65). Genes: psd (E1B00_00805, A0A5C4RXY5)
  a 1,2-diacyl-sn-glycero-3-phospho-L-serine + H(+) = a 1,2-diacyl-sn-glycero-3-phosphoethanolamine + CO2 [RHEA:20828]
